Methane metabolism - Litorivicinus lipolyticus
KEGG pathway llp00680
Organism: Litorivicinus lipolyticus (Prokaryotes > Bacteria > other Gammaproteobacteria > Litorivicinus)
Projected from a reference pathway through KEGG orthologs, so not all of it need apply to this organism.
Class: Metabolism > Energy metabolism

[Serine biosynthesis, glycerate-3P => serine (module M00020, complete in this genome)]
1. 3-Phospho-D-glycerate => 3-Phosphonooxypyruvate. 3-Phospho-D-glycerate + NAD+ <=> 3-Phosphonooxypyruvate + NADH + H+ (R01513, EC 1.1.1.95). Catalysed by D-3-phosphoglycerate dehydrogenase / 2-oxoglutarate reductase: serA (GH975_01430).
2. 3-Phosphonooxypyruvate => O-Phospho-L-serine. O-Phospho-L-serine + 2-Oxoglutarate <=> 3-Phosphonooxypyruvate + L-Glutamate (R04173, EC 2.6.1.52). Catalysed by phosphoserine aminotransferase: serC (GH975_05475).
3. O-Phospho-L-serine => L-Serine. O-Phospho-L-serine + H2O <=> L-Serine + Orthophosphate (R00582, EC 3.1.3.3). Catalysed by phosphoserine phosphatase: serB (GH975_01745).

[Formaldehyde assimilation, serine pathway (module M00346, partly present)]
1. Glycine => L-Serine. 5,10-Methylenetetrahydrofolate + Glycine + H2O <=> Tetrahydrofolate + L-Serine (R00945, EC 2.1.2.1). Catalysed by glycine hydroxymethyltransferase: GH975_09135.
2. L-Serine => Hydroxypyruvate. Reaction R00588. No gene is listed for this step.
3. Hydroxypyruvate => D-Glycerate. Reaction R01388. No gene is listed for this step.
4. D-Glycerate => 2-Phospho-D-glycerate. D-Glycerate + ATP <=> 2-Phospho-D-glycerate + ADP (R08572, EC 2.7.1.165). Catalysed by glycerate 2-kinase: GH975_02375.
5. 2-Phospho-D-glycerate <=> Phosphoenolpyruvate. 2-Phospho-D-glycerate <=> Phosphoenolpyruvate + H2O (R00658, EC 4.2.1.11). Catalysed by enolase 1/2/3: GH975_05045.
6. Phosphoenolpyruvate => Oxaloacetate. Orthophosphate + Oxaloacetate <=> H2O + Phosphoenolpyruvate + CO2 (R00345, EC 4.1.1.31). Catalysed by phosphoenolpyruvate carboxylase: GH975_07110.
7. Oxaloacetate => (S)-Malate. (S)-Malate + NAD+ <=> Oxaloacetate + NADH + H+ (R00342, EC 1.1.1.37). Catalysed by malate dehydrogenase: GH975_09120.
8. (S)-Malate => L-Malyl-CoA. Reaction R01256. No gene is listed for this step.
9. L-Malyl-CoA => Glyoxylate. Reaction R00473. No gene is listed for this step.
10. Glyoxylate => Glycine. Reaction R00588. No gene is listed for this step.

[Formaldehyde assimilation, ribulose monophosphate pathway (module M00345, partly present)]
1. D-Ribulose 5-phosphate + Formaldehyde => D-arabino-Hex-3-ulose 6-phosphate. Reaction R05338. No gene is listed for this step.
2. D-arabino-Hex-3-ulose 6-phosphate => D-Fructose 6-phosphate. Reaction R05339. No gene is listed for this step.
3. D-Fructose 6-phosphate => D-Fructose 1,6-bisphosphate. ATP + D-Fructose 6-phosphate <=> ADP + D-Fructose 1,6-bisphosphate (R00756, EC 2.7.1.11). Catalysed by ATP-dependent phosphofructokinase / diphosphate-dependent phosphofructokinase: GH975_10920.
4. D-Fructose 1,6-bisphosphate <=> D-Glyceraldehyde 3-phosphate. D-Fructose 1,6-bisphosphate <=> Glycerone phosphate + D-Glyceraldehyde 3-phosphate (R01068, EC 4.1.2.13). Catalysed by fructose-bisphosphate aldolase, class II: GH975_01420.

[Further reactions]
Acetate <=> Acetyl phosphate. ATP + Acetate <=> ADP + Acetyl phosphate (R00315, EC 2.7.2.1). Catalysed by acetate kinase: GH975_03150.
Acetyl phosphate <=> Acetyl-CoA. Acetyl-CoA + Orthophosphate <=> CoA + Acetyl phosphate (R00230, EC 2.3.1.8). Catalysed by phosphate acetyltransferase: GH975_03155.
Acetate <=> Acetyl-CoA. ATP + Acetate + CoA <=> AMP + Diphosphate + Acetyl-CoA (R00235, EC 6.2.1.1). Catalysed by acetyl-CoA synthetase: acs (GH975_04100).
(2R)-3-Sulfolactate => 3-Sulfopyruvate. (2R)-3-Sulfolactate + NAD+ <=> 3-Sulfopyruvate + NADH + H+ (R07136, EC 1.1.1.37). Catalysed by malate dehydrogenase: GH975_09120.
L-Serine => 5,10-Methylenetetrahydromethanopterin. L-Serine + 5,6,7,8-Tetrahydromethanopterin <=> 5,10-Methylenetetrahydromethanopterin + Glycine + H2O (R09099, EC 2.1.2.1). Catalysed by glycine hydroxymethyltransferase: GH975_09135.
2-Phospho-D-glycerate <=> 3-Phospho-D-glycerate (R01518, EC 5.4.2.12). Catalysed by 2,3-bisphosphoglycerate-independent phosphoglycerate mutase: GH975_11875.
Formate => CO2. Formate + NAD+ <=> H+ + CO2 + NADH (R00519, EC 1.17.1.9). Catalysed by formate dehydrogenase major subunit: GH975_01335, GH975_07630; formate dehydrogenase iron-sulfur subunit: GH975_07625, GH975_01340; formate dehydrogenase subunit delta: GH975_07640; formate dehydrogenase subunit gamma: GH975_07620, GH975_01345.
Pyruvate => Phosphoenolpyruvate. ATP + Pyruvate + H2O <=> AMP + Phosphoenolpyruvate + Orthophosphate (R00199, EC 2.7.9.2). Catalysed by pyruvate, water dikinase: ppsA (GH975_07160).
S-(Hydroxymethyl)glutathione => S-Formylglutathione. S-(Hydroxymethyl)glutathione + NAD+ <=> S-Formylglutathione + NADH + H+ (R06983, EC 1.1.1.284). Catalysed by S-(hydroxymethyl)glutathione dehydrogenase / alcohol dehydrogenase: GH975_07405.
S-Formylglutathione => Formate. S-Formylglutathione + H2O <=> Formate + Glutathione (R00527, EC 3.1.2.12). Catalysed by S-formylglutathione hydrolase: fghA (GH975_07410).
N-Methyl-L-glutamate => Formaldehyde. N-Methyl-L-glutamate + Acceptor + H2O <=> L-Glutamate + Formaldehyde + Reduced acceptor (R00609, EC 1.5.99.5). Catalysed by methylglutamate dehydrogenase subunit A: GH975_07600; methylglutamate dehydrogenase subunit B: GH975_07595; methylglutamate dehydrogenase subunit C: GH975_07590; methylglutamate dehydrogenase subunit D: GH975_07585.

[Modules complete in this genome]
Serine biosynthesis, glycerate-3P => serine (M00020)
